Acetoin degradation in Couchioplanes caeruleus subsp. caeruleus

Class: Ketone degradation. Proteins placed by automatic annotation (unreviewed entries).

Other members. Genes: BG844_29475 (A0A1K0GNY2)
